Benzoate degradation - Methylotenera mobilis
KEGG pathway mmb00362
Organism: Methylotenera mobilis (Prokaryotes > Bacteria > Betaproteobacteria > Methylotenera)
The steps and any description are KEGG's general ones. This genome's genes are matched to them by orthology.
Class: Metabolism > Xenobiotics biodegradation and metabolism

[Reactions]
Cyclohexane-1-carboxylate => trans-4-Hydroxycyclohexanecarboxylate. Cyclohexane-1-carboxylate + 2 Reduced ferredoxin + Oxygen + 2 H+ <=> trans-4-Hydroxycyclohexanecarboxylate + 2 Oxidized ferredoxin + H2O (R13327, EC 1.14.15.40). Catalysed by ferredoxin, 2Fe-2S: Mmol_1678.
2-Hydroxymuconate <=> gamma-Oxalocrotonate (R03966, EC 5.3.2.6). Catalysed by 4-oxalocrotonate tautomerase: Mmol_0773.
